MapMan bin: Photosynthesis > photophosphorylation > chlororespiration > NADH dehydrogenase-like (NDH) complex > assembly and maintenance
Species: Gossypium hirsutum
Database: MapMan bin assignment (PLAZA 5.0)
Identifier: 1.1.8.1.6
Parent bin: Photosynthesis > photophosphorylation > chlororespiration > NADH dehydrogenase-like (NDH) complex
Child terms with annotated genes: Photosynthesis > photophosphorylation > chlororespiration > NADH dehydrogenase-like (NDH) complex > assembly and maintenance > ndhA-specific mRNA splicing factor (2); Photosynthesis > photophosphorylation > chlororespiration > NADH dehydrogenase-like (NDH) complex > assembly and maintenance > assembly factor (CRR9) (2); Photosynthesis > photophosphorylation > chlororespiration > NADH dehydrogenase-like (NDH) complex > assembly and maintenance > assembly factor (PQL3) (2); Photosynthesis > photophosphorylation > chlororespiration > NADH dehydrogenase-like (NDH) complex > assembly and maintenance > Cpn60 chaperonin heterodimer (12); Photosynthesis > photophosphorylation > chlororespiration > NADH dehydrogenase-like (NDH) complex > assembly and maintenance > assembly factor (CRR1) (2); Photosynthesis > photophosphorylation > chlororespiration > NADH dehydrogenase-like (NDH) complex > assembly and maintenance > assembly factor (CRR3) (3); Photosynthesis > photophosphorylation > chlororespiration > NADH dehydrogenase-like (NDH) complex > assembly and maintenance > assembly factor (CRR6) (2); Photosynthesis > photophosphorylation > chlororespiration > NADH dehydrogenase-like (NDH) complex > assembly and maintenance > assembly factor (CRR7) (2); Photosynthesis > photophosphorylation > chlororespiration > NADH dehydrogenase-like (NDH) complex > assembly and maintenance > assembly factor (NDF5) (2); Photosynthesis > photophosphorylation > chlororespiration > NADH dehydrogenase-like (NDH) complex > assembly and maintenance > assembly factor (CRR41) (2); Photosynthesis > photophosphorylation > chlororespiration > NADH dehydrogenase-like (NDH) complex > assembly and maintenance > assembly factor (CRR42) (4)

Photosynthesis > photophosphorylation > chlororespiration > NADH dehydrogenase-like (NDH) complex > assembly and maintenance > ndhA-specific mRNA splicing factor (2):
Gohir.A10G044500, Gohir.D10G045700

Photosynthesis > photophosphorylation > chlororespiration > NADH dehydrogenase-like (NDH) complex > assembly and maintenance > assembly factor (CRR9) (2):
- Gohir.A06G123100
- Gohir.D06G127800

Photosynthesis > photophosphorylation > chlororespiration > NADH dehydrogenase-like (NDH) complex > assembly and maintenance > assembly factor (PQL3) (2):
- Gohir.A07G078000
- Gohir.D07G082800

Photosynthesis > photophosphorylation > chlororespiration > NADH dehydrogenase-like (NDH) complex > assembly and maintenance > Cpn60 chaperonin heterodimer (12):
Gohir.A05G105800 Gohir.A05G128400 Gohir.A10G192400 Gohir.A12G046600 Gohir.A13G092900 Gohir.A13G232000 Gohir.D05G105900 Gohir.D05G132900 Gohir.D10G200300 Gohir.D12G045600 Gohir.D13G099600 Gohir.D13G237600

Photosynthesis > photophosphorylation > chlororespiration > NADH dehydrogenase-like (NDH) complex > assembly and maintenance > assembly factor (CRR1) (2):
- Gohir.D09G040700
- Gohir.A09G039900

Photosynthesis > photophosphorylation > chlororespiration > NADH dehydrogenase-like (NDH) complex > assembly and maintenance > assembly factor (CRR3) (3):
- Gohir.1Z015700
- Gohir.A01G150154
- Gohir.D01G143200

Photosynthesis > photophosphorylation > chlororespiration > NADH dehydrogenase-like (NDH) complex > assembly and maintenance > assembly factor (CRR6) (2):
Gohir.D05G013300, Gohir.A05G012200

Photosynthesis > photophosphorylation > chlororespiration > NADH dehydrogenase-like (NDH) complex > assembly and maintenance > assembly factor (CRR7) (2):
Gohir.A09G009400, Gohir.D09G008500

Photosynthesis > photophosphorylation > chlororespiration > NADH dehydrogenase-like (NDH) complex > assembly and maintenance > assembly factor (NDF5) (2):
Gohir.A11G258700, Gohir.D11G268800

Photosynthesis > photophosphorylation > chlororespiration > NADH dehydrogenase-like (NDH) complex > assembly and maintenance > assembly factor (CRR41) (2):
- Gohir.A13G141300
- Gohir.D13G146000

Photosynthesis > photophosphorylation > chlororespiration > NADH dehydrogenase-like (NDH) complex > assembly and maintenance > assembly factor (CRR42) (4):
Gohir.A09G103825, Gohir.A11G015400, Gohir.D09G100550, Gohir.D11G012400
